L-serine biosynthesis in Duffyella gerundensis

Class: Amino-acid biosynthesis. Proteins placed by automatic annotation (unreviewed entries).

Sub-pathway: L-serine from 3-phospho-D-glycerate
Step 1 of 3: phosphoglycerate dehydrogenase (EC 1.1.1.95); 2-oxoglutarate reductase (EC 1.1.1.399). Genes: serA (EM595_2902, A0A0U5ECE1)
  (2R)-3-phosphoglycerate + NAD(+) = 3-phosphooxypyruvate + NADH + H(+) [RHEA:12641]
  (R)-2-hydroxyglutarate + NAD(+) = 2-oxoglutarate + NADH + H(+) [RHEA:49612]
Step 2 of 3: phosphoserine transaminase (EC 2.6.1.52). Genes: serC (EM595_1286, A0A0U5L2T7)
  O-phospho-L-serine + 2-oxoglutarate = 3-phosphooxypyruvate + L-glutamate [RHEA:14329]
  4-(phosphooxy)-L-threonine + 2-oxoglutarate = (R)-3-hydroxy-2-oxo-4-phosphooxybutanoate + L-glutamate [RHEA:16573]
Step 3 of 3: phosphoserine phosphatase (EC 3.1.3.3). Genes: serB (EM595_0640, A0A0U5LKN5)
  O-phospho-L-serine + H2O = L-serine + phosphate [RHEA:21208]
  O-phospho-D-serine + H2O = D-serine + phosphate [RHEA:24873]
